Organism: Tatumella morbirosei. Proteins placed by automatic annotation (unreviewed entries).

Sub-pathway: 3-deoxy-D-manno-octulosonate from D-ribulose 5-phosphate
Step 2 of 3: 3-deoxy-8-phosphooctulonate synthase (EC 2.5.1.55). Genes: kdsA (HA49_11385, A0A095UEF1)
  D-arabinose 5-phosphate + phosphoenolpyruvate + H2O = 3-deoxy-alpha-D-manno-2-octulosonate-8-phosphate + phosphate [RHEA:14053]
Step 3 of 3: 3-deoxy-manno-octulosonate-8-phosphatase (EC 3.1.3.45). Genes: HA49_03535 (A0A095TPH0)
  3-deoxy-alpha-D-manno-2-octulosonate-8-phosphate + H2O = 3-deoxy-alpha-D-manno-oct-2-ulosonate + phosphate [RHEA:11500]

Pathway: 3-deoxy-D-manno-octulosonate biosynthesis (carbohydrate biosynthesis) in Tatumella morbirosei.
